One subsystem of EMBL GEMs Blastococcus saxobsidens DD2, a genome-scale metabolic model of Blastococcus saxobsidens DD2: 76 reactions and 20 genes.
The model file names no subsystems; reactions are grouped by the subsystem or pathway that their identifiers have in BiGG, VMH, KEGG or MetaCyc, so a group may be only a fragment of its pathway.

1. 2-acyl-glycerophospho-glycerol acyltransferase (n-C12:0)
   2-Acyl-sn-glycero-3-phosphoglycerol (n-C12:0) + ATP + Dodecanoate (n-C12:0) -> AMP + Phosphatidylglycerol (didodecanoyl, n-C12:0) + Diphosphate  (cytosol)

2. Diacylglycerol kinase (n-C16:0), EC 2.7.1.107
   1,2-Diacyl-sn-glycerol (dihexadecanoyl, n-C16:0) + ATP -> ADP + H+ + 1,2-dihexadecanoyl-sn-glycerol 3-phosphate  (cytosol)
   Genes: WP_014374529.1

3. CDP-diacylglycerol synthetase (n-C16:0), EC 2.7.7.41
   CTP + H+ + 1,2-dihexadecanoyl-sn-glycerol 3-phosphate -> CDP-1,2-dihexadecanoylglycerol + Diphosphate  (cytosol)
   Genes: WP_014377452.1 or WP_014377476.1

4. Phosphatidylglycerol synthase (n-C16:0), EC 2.7.8.5
   CDP-1,2-dihexadecanoylglycerol + Glycerol 3-phosphate -> CMP + H+ + Phosphatidylglycerophosphate (dihexadecanoyl, n-C16:0)  (cytosol)
   Genes: WP_014376375.1 or WP_014377428.1

5. Phosphatidylglycerol phosphate phosphatase (n-C16:0), EC 3.1.3.27
   H2O + Phosphatidylglycerophosphate (dihexadecanoyl, n-C16:0) -> Phosphatidylglycerol (dihexadecanoyl, n-C16:0) + Phosphate  (cytosol)

6. Phosphatidylserine syntase (n-C16:0), EC 2.7.8.8
   CDP-1,2-dihexadecanoylglycerol + L-Serine -> CMP + H+ + Phosphatidylserine (dihexadecanoyl, n-C16:0)  (cytosol)
   Genes: WP_014377695.1

7. Phosphatidylserine decarboxylase (n-C16:0), EC 4.1.1.65
   H+ + Phosphatidylserine (dihexadecanoyl, n-C16:0) -> CO2 + Phosphatidylethanolamine (dihexadecanoyl, n-C16:0)  (cytosol)
   Genes: WP_014377694.1

8. Diacylglycerol kinase (n-C18:1)
   1,2-Diacyl-sn-glycerol (dioctadec-11-enoyl, n-C18:1) + ATP -> ADP + H+ + 1,2-dioctadec-11-enoyl-sn-glycerol 3-phosphate  (cytosol)

9. CDP-diacylglycerol synthetase (n-C18:1), EC 2.7.7.41
   CTP + H+ + 1,2-dioctadec-11-enoyl-sn-glycerol 3-phosphate -> CDP-1,2-dioctadec-11-enoylglycerol + Diphosphate  (cytosol)
   Genes: WP_014377452.1

10. Phosphatidylserine syntase (n-C18:1), EC 2.7.8.8
   CDP-1,2-dioctadec-11-enoylglycerol + L-Serine -> CMP + H+ + Phosphatidylserine (dioctadec-11-enoyl, n-C18:1)  (cytosol)
   Genes: WP_014377695.1

11. Phosphatidylserine decarboxylase (n-C18:1), EC 4.1.1.65
   H+ + Phosphatidylserine (dioctadec-11-enoyl, n-C18:1) -> CO2 + Phosphatidylethanolamine (dioctadec-11-enoyl, n-C18:1)  (cytosol)
   Genes: WP_014377694.1

12. Lysophospholipase L2 (2-acylglycerophosphoethanolamine, n-C14:0)
   2-Acyl-sn-glycero-3-phosphoethanolamine (n-C14:0) + H2O -> Sn-Glycero-3-phosphoethanolamine + H+ + Tetradecanoate (n-C14:0)  (cytosol)

13. Glycerophosphodiester phosphodiesterase (Glycerophosphoethanolamine), EC 3.1.4.46
   Sn-Glycero-3-phosphoethanolamine + H2O -> Ethanolamine + Glycerol 3-phosphate + H+  (cytosol)
   Genes: WP_014374206.1 or WP_014378320.1 or WP_051005175.1

14. Glycerol-3-phosphate acyltransferase (C12:0), EC 2.3.1.15
   Dodecanoyl-ACP (n-C12:0ACP) + Glycerol 3-phosphate -> 1-dodecanoyl-sn-glycerol 3-phosphate + Acyl carrier protein  (cytosol)

15. 1-tetradecanoyl-sn-glycerol 3-phosphate O-acyltransferase (n-C12:0), EC 2.3.1.51
   1-dodecanoyl-sn-glycerol 3-phosphate + Dodecanoyl-ACP (n-C12:0ACP) -> Acyl carrier protein + 1,2-didodecanoyl-sn-glycerol 3-phosphate  (cytosol)
   Genes: WP_014377537.1

16. CDP-diacylglycerol synthetase (n-C12:0), EC 2.7.7.41
   CTP + H+ + 1,2-didodecanoyl-sn-glycerol 3-phosphate -> CDP-1,2-didodecanoylglycerol + Diphosphate  (cytosol)
   Genes: WP_014377452.1

17. Phosphatidylserine syntase (n-C12:0), EC 2.7.8.8
   CDP-1,2-didodecanoylglycerol + L-Serine -> CMP + H+ + Phosphatidylserine (didodecanoyl, n-C12:0)  (cytosol)
   Genes: WP_014377695.1

18. Phosphatidylserine decarboxylase (n-C12:0), EC 4.1.1.65
   H+ + Phosphatidylserine (didodecanoyl, n-C12:0) -> CO2 + Phosphatidylethanolamine (didodecanoyl, n-C12:0)  (cytosol)
   Genes: WP_014377694.1

19. Glycerol-3-phosphate acyltransferase (C14:0), EC 2.3.1.15
   Glycerol 3-phosphate + Myristoyl-ACP (n-C14:0ACP) -> 1-tetradecanoyl-sn-glycerol 3-phosphate + Acyl carrier protein  (cytosol)

20. 1-tetradecanoyl-sn-glycerol 3-phosphate O-acyltransferase (n-C14:0), EC 2.3.1.51
   1-tetradecanoyl-sn-glycerol 3-phosphate + Myristoyl-ACP (n-C14:0ACP) -> Acyl carrier protein + 1,2-ditetradecanoyl-sn-glycerol 3-phosphate  (cytosol)
   Genes: WP_014377537.1

21. CDP-diacylglycerol synthetase (n-C14:0), EC 2.7.7.41
   CTP + H+ + 1,2-ditetradecanoyl-sn-glycerol 3-phosphate -> CDP-1,2-ditetradecanoylglycerol + Diphosphate  (cytosol)
   Genes: WP_014377452.1

22. Phosphatidylserine syntase (n-C14:0)
   CDP-1,2-ditetradecanoylglycerol + L-Serine -> CMP + H+ + Phosphatidylserine (ditetradecanoyl, n-C14:0)  (cytosol)
   Genes: WP_014377695.1

23. Phosphatidylserine decarboxylase (n-C14:0)
   H+ + Phosphatidylserine (ditetradecanoyl, n-C14:0) -> CO2 + Phosphatidylethanolamine (ditetradecanoyl, n-C14:0)  (cytosol)
   Genes: WP_014377694.1

24. Glycerol-3-phosphate acyltransferase (C14:1), EC 2.3.1.15
   Glycerol 3-phosphate + Cis-tetradec-7-enoyl-[acyl-carrier protein] (n-C14:1) -> 1-tetradec-7-enoyl-sn-glycerol 3-phosphate + Acyl carrier protein  (cytosol)

25. 1-tetradec-7-enoyl-sn-glycerol 3-phosphate O-acyltransferase (n-C14:1), EC 2.3.1.51
   1-tetradec-7-enoyl-sn-glycerol 3-phosphate + Cis-tetradec-7-enoyl-[acyl-carrier protein] (n-C14:1) -> Acyl carrier protein + 1,2-ditetradec-7-enoyl-sn-glycerol 3-phosphate  (cytosol)
   Genes: WP_014377537.1

26. CDP-diacylglycerol synthetase (n-C14:1), EC 2.7.7.41
   CTP + H+ + 1,2-ditetradec-7-enoyl-sn-glycerol 3-phosphate -> CDP-1,2-ditetradec-7-enoylglycerol + Diphosphate  (cytosol)

27. Phosphatidylserine syntase (n-C14:1)
   CDP-1,2-ditetradec-7-enoylglycerol + L-Serine -> CMP + H+ + Phosphatidylserine (ditetradec-7-enoyl, n-C14:1)  (cytosol)
   Genes: WP_014377695.1

28. Phosphatidylserine decarboxylase (n-C14:1)
   H+ + Phosphatidylserine (ditetradec-7-enoyl, n-C14:1) -> CO2 + Phosphatidylethanolamine (ditetradec-7-enoyl, n-C14:1)  (cytosol)
   Genes: WP_014377694.1

29. Glycerol-3-phosphate acyltransferase (C16:0), EC 2.3.1.15
   Glycerol 3-phosphate + Palmitoyl-ACP (n-C16:0ACP) -> 1-hexadecanoyl-sn-glycerol 3-phosphate + Acyl carrier protein  (cytosol)

30. 1-hexadecanoyl-sn-glycerol 3-phosphate O-acyltransferase (n-C16:0), EC 2.3.1.51
   1-hexadecanoyl-sn-glycerol 3-phosphate + Palmitoyl-ACP (n-C16:0ACP) -> Acyl carrier protein + 1,2-dihexadecanoyl-sn-glycerol 3-phosphate  (cytosol)
   Genes: WP_014375923.1 or WP_014377537.1 or WP_041775876.1

31. Glycerol-3-phosphate acyltransferase (C16:1), EC 2.3.1.15
   Glycerol 3-phosphate + Cis-hexadec-9-enoyl-[acyl-carrier protein] (n-C16:1) -> 1-hexadec-9-enoyl-sn-glycerol 3-phosphate + Acyl carrier protein  (cytosol)

32. 1-hexadec-7-enoyl-sn-glycerol 3-phosphate O-acyltransferase (n-C16:1), EC 2.3.1.51
   1-hexadec-9-enoyl-sn-glycerol 3-phosphate + Cis-hexadec-9-enoyl-[acyl-carrier protein] (n-C16:1) -> Acyl carrier protein + 1,2-dihexadec-9-enoyl-sn-glycerol 3-phosphate  (cytosol)
   Genes: WP_014377537.1 or WP_041775876.1

33. CDP-diacylglycerol synthetase (n-C16:1), EC 2.7.7.41
   CTP + H+ + 1,2-dihexadec-9-enoyl-sn-glycerol 3-phosphate -> CDP-1,2-dihexadec-9-enoylglycerol + Diphosphate  (cytosol)
   Genes: WP_014377452.1

34. Phosphatidylserine syntase (n-C16:1), EC 2.7.8.8
   CDP-1,2-dihexadec-9-enoylglycerol + L-Serine -> CMP + H+ + Phosphatidylserine (dihexadec-9-enoyl, n-C16:1)  (cytosol)
   Genes: WP_014377695.1

35. Phosphatidylserine decarboxylase (n-C16:1), EC 4.1.1.65
   H+ + Phosphatidylserine (dihexadec-9-enoyl, n-C16:1) -> CO2 + Phosphatidylethanolamine (dihexadec-9enoyl, n-C16:1)  (cytosol)
   Genes: WP_014377694.1

36. Glycerol-3-phosphate acyltransferase (C18:0), EC 2.3.1.15
   Glycerol 3-phosphate + Octadecanoyl-ACP (n-C18:0ACP) -> 1-octadecanoyl-sn-glycerol 3-phosphate + Acyl carrier protein  (cytosol)

37. 1-octadecanoyl-sn-glycerol 3-phosphate O-acyltransferase (n-C18:0), EC 2.3.1.51
   1-octadecanoyl-sn-glycerol 3-phosphate + Octadecanoyl-ACP (n-C18:0ACP) -> Acyl carrier protein + 1,2-dioctadecanoyl-sn-glycerol 3-phosphate  (cytosol)
   Genes: WP_014377537.1 or WP_041775876.1

38. CDP-diacylglycerol synthetase (n-C18:0), EC 2.7.7.41
   CTP + H+ + 1,2-dioctadecanoyl-sn-glycerol 3-phosphate -> CDP-1,2-dioctadecanoylglycerol + Diphosphate  (cytosol)
   Genes: WP_014377452.1

39. Phosphatidylserine syntase (n-C18:0), EC 2.7.8.8
   CDP-1,2-dioctadecanoylglycerol + L-Serine -> CMP + H+ + Phosphatidylserine (dioctadecanoyl, n-C18:0)  (cytosol)
   Genes: WP_014377695.1

40. Phosphatidylserine decarboxylase (n-C18:0), EC 4.1.1.65
   H+ + Phosphatidylserine (dioctadecanoyl, n-C18:0) -> CO2 + Phosphatidylethanolamine (dioctadecanoyl, n-C18:0)  (cytosol)
   Genes: WP_014377694.1

41. Glycerol-3-phosphate acyltransferase (C18:1), EC 2.3.1.15
   Glycerol 3-phosphate + Cis-octadec-11-enoyl-[acyl-carrier protein] (n-C18:1) -> 1-octadec-11-enoyl-sn-glycerol 3-phosphate + Acyl carrier protein  (cytosol)

42. 1-octadec-7-enoyl-sn-glycerol 3-phosphate O-acyltransferase (n-C18:1), EC 2.3.1.51
   1-octadec-11-enoyl-sn-glycerol 3-phosphate + Cis-octadec-11-enoyl-[acyl-carrier protein] (n-C18:1) -> Acyl carrier protein + 1,2-dioctadec-11-enoyl-sn-glycerol 3-phosphate  (cytosol)
   Genes: WP_014377537.1 or WP_041775876.1

43. Glycerol-3-phosphate dehydrogenase (NAD), EC 1.1.1.94
   Glycerol 3-phosphate + Nicotinamide adenine dinucleotide <-> Dihydroxyacetone phosphate + H+ + Nicotinamide adenine dinucleotide - reduced  (cytosol)
   Genes: WP_014374126.1 or WP_014377316.1 or WP_014377536.1 or WP_014377808.1

44. 2-acyl-glycerophospho-glycerol acyltransferase (n-C14:0)
   2-Acyl-sn-glycero-3-phosphoglycerol (n-C14:0) + ATP + Tetradecanoate (n-C14:0) -> AMP + Phosphatidylglycerol (ditetradecanoyl, n-C14:0) + Diphosphate  (cytosol)

45. Lysophospholipase L2 (2-acylglycerophosphoethanolamine, n-C14:1)
   2-Acyl-sn-glycero-3-phosphoethanolamine (n-C14:1) + H2O -> Sn-Glycero-3-phosphoethanolamine + H+ + Tetradecenoate (n-C14:1)  (cytosol)

46. 2-acyl-glycerophospho-glycerol acyltransferase (n-C14:1)
   2-Acyl-sn-glycero-3-phosphoglycerol (n-C14:1) + ATP + Tetradecenoate (n-C14:1) -> AMP + Phosphatidylglycerol (ditetradec-7-enoyl, n-C14:1) + Diphosphate  (cytosol)

47. Lysophospholipase L2 (2-acylglycerophosphoethanolamine, n-C16:0), EC 3.1.1.5
   2-Acyl-sn-glycero-3-phosphoethanolamine (n-C16:0) + H2O -> Sn-Glycero-3-phosphoethanolamine + H+ + Hexadecanoate (n-C16:0)  (cytosol)
   Genes: WP_083878168.1

48. Lysophospholipase L2 (2-acylglycerophosphoethanolamine, n-C16:1)
   2-Acyl-sn-glycero-3-phosphoethanolamine (n-C16:1) + H2O -> Sn-Glycero-3-phosphoethanolamine + H+ + Hexadecenoate (n-C16:1)  (cytosol)

49. 2-acyl-glycerophospho-glycerol acyltransferase (n-C16:1)
   2-Acyl-sn-glycero-3-phosphoglycerol (n-C16:1) + ATP + Hexadecenoate (n-C16:1) -> AMP + Phosphatidylglycerol (dihexadec-9-enoyl, n-C16:1) + Diphosphate  (cytosol)

50. Lysophospholipase L2 (2-acylglycerophosphoethanolamine, n-C18:0), EC 3.1.1.5
   2-Acyl-sn-glycero-3-phosphoethanolamine (n-C18:0) + H2O -> Sn-Glycero-3-phosphoethanolamine + H+ + Octadecanoate (n-C18:0)  (cytosol)
   Genes: WP_083878168.1

51. 2-acyl-glycerophospho-glycerol acyltransferase (n-C18:0)
   2-Acyl-sn-glycero-3-phosphoglycerol (n-C18:0) + ATP + Octadecanoate (n-C18:0) -> AMP + Phosphatidylglycerol (dioctadecanoyl, n-C18:0) + Diphosphate  (cytosol)

52. Lysophospholipase L2 (2-acylglycerophosphoethanolamine, n-C18:1)
   2-Acyl-sn-glycero-3-phosphoethanolamine (n-C18:1) + H2O -> Sn-Glycero-3-phosphoethanolamine + H+ + Octadecenoate (n-C18:1)  (cytosol)

53. 2-acyl-glycerophospho-glycerol acyltransferase (n-C18:1)
   2-Acyl-sn-glycero-3-phosphoglycerol (n-C18:1) + ATP + Octadecenoate (n-C18:1) -> AMP + Phosphatidylglycerol (dioctadec-11-enoyl, n-C18:1) + Diphosphate  (cytosol)

54. Phosphatidate phosphatase (periplasmic, n-C18:1)
   H2O + 1,2-dioctadec-11-enoyl-sn-glycerol 3-phosphate -> 1,2-Diacyl-sn-glycerol (dioctadec-11-enoyl, n-C18:1) + Phosphate  (periplasm)

55. Phosphatidylglycerol phosphate phosphatase (periplasm, n-C16:0), EC 3.1.3.27
   H2O + Phosphatidylglycerophosphate (dihexadecanoyl, n-C16:0) -> Phosphatidylglycerol (dihexadecanoyl, n-C16:0) + Phosphate  (periplasm)

56. Cardiolipin synthase (periplasmic, n-C16:0)
   2 Phosphatidylglycerol (dihexadecanoyl, n-C16:0) <-> Cardiolipin (tetrahexadecanoyl, n-C16:0) + Glycerol  (periplasm)
   Genes: WP_014375541.1 or WP_014378268.1

57. Cardiolipin hydrolase (periplasm, n-C16:0)
   Cardiolipin (tetrahexadecanoyl, n-C16:0) + H2O -> H+ + 1,2-dihexadecanoyl-sn-glycerol 3-phosphate + Phosphatidylglycerol (dihexadecanoyl, n-C16:0)  (periplasm)

58. Phosphatidate phosphatase (periplasmic, n-C16:0), EC 3.1.3.4
   H2O + 1,2-dihexadecanoyl-sn-glycerol 3-phosphate -> 1,2-Diacyl-sn-glycerol (dihexadecanoyl, n-C16:0) + Phosphate  (periplasm)

59. Phospholipase A1 (phosphatidylethanolamine, n-C14:0) (periplasm)
   H2O + Phosphatidylethanolamine (ditetradecanoyl, n-C14:0) -> 2-Acyl-sn-glycero-3-phosphoethanolamine (n-C14:0) + H+ + Tetradecanoate (n-C14:0)  (periplasm)

60. Phospholipase A1 (phosphatidylethanolamine, n-C14:1) (periplasm)
   H2O + Phosphatidylethanolamine (ditetradec-7-enoyl, n-C14:1) -> 2-Acyl-sn-glycero-3-phosphoethanolamine (n-C14:1) + H+ + Tetradecenoate (n-C14:1)  (periplasm)

61. Phospholipase A1 (phosphatidylethanolamine, n-C16:0) (periplasm), EC 3.1.1.32
   H2O + Phosphatidylethanolamine (dihexadecanoyl, n-C16:0) -> 2-Acyl-sn-glycero-3-phosphoethanolamine (n-C16:0) + H+ + Hexadecanoate (n-C16:0)  (periplasm)

62. Phospholipase A1 (phosphatidylethanolamine, n-C16:1) (periplasm)
   H2O + Phosphatidylethanolamine (dihexadec-9enoyl, n-C16:1) -> 2-Acyl-sn-glycero-3-phosphoethanolamine (n-C16:1) + H+ + Hexadecenoate (n-C16:1)  (periplasm)

63. Phospholipase A1 (phosphatidylethanolamine, n-C18:0) (periplasm), EC 3.1.1.32
   H2O + Phosphatidylethanolamine (dioctadecanoyl, n-C18:0) -> 2-Acyl-sn-glycero-3-phosphoethanolamine (n-C18:0) + H+ + Octadecanoate (n-C18:0)  (periplasm)

64. Phospholipase A1 (phosphatidylethanolamine, n-C18:1) (periplasm)
   H2O + Phosphatidylethanolamine (dioctadec-11-enoyl, n-C18:1) -> 2-Acyl-sn-glycero-3-phosphoethanolamine (n-C18:1) + H+ + Octadecenoate (n-C18:1)  (periplasm)

65. Phospholipase A1 (phosphatidylglycerol, n-C12:0) (periplasm)
   H2O + Phosphatidylglycerol (didodecanoyl, n-C12:0) -> 2-Acyl-sn-glycero-3-phosphoglycerol (n-C12:0) + Dodecanoate (n-C12:0) + H+  (periplasm)

66. Phospholipase A1 (phosphatidylglycerol, n-C14:0) (periplasm)
   H2O + Phosphatidylglycerol (ditetradecanoyl, n-C14:0) -> 2-Acyl-sn-glycero-3-phosphoglycerol (n-C14:0) + H+ + Tetradecanoate (n-C14:0)  (periplasm)

67. Phospholipase A1 (phosphatidylglycerol, n-C14:1) (periplasm)
   H2O + Phosphatidylglycerol (ditetradec-7-enoyl, n-C14:1) -> 2-Acyl-sn-glycero-3-phosphoglycerol (n-C14:1) + H+ + Tetradecenoate (n-C14:1)  (periplasm)

68. Phospholipase A1 (phosphatidylglycerol, n-C16:1) (periplasm)
   H2O + Phosphatidylglycerol (dihexadec-9-enoyl, n-C16:1) -> 2-Acyl-sn-glycero-3-phosphoglycerol (n-C16:1) + H+ + Hexadecenoate (n-C16:1)  (periplasm)

69. Phospholipase A1 (phosphatidylglycerol, n-C18:0) (periplasm)
   H2O + Phosphatidylglycerol (dioctadecanoyl, n-C18:0) -> 2-Acyl-sn-glycero-3-phosphoglycerol (n-C18:0) + H+ + Octadecanoate (n-C18:0)  (periplasm)

70. Phospholipase A1 (phosphatidylglycerol, n-C18:1) (periplasm)
   H2O + Phosphatidylglycerol (dioctadec-11-enoyl, n-C18:1) -> 2-Acyl-sn-glycero-3-phosphoglycerol (n-C18:1) + H+ + Octadecenoate (n-C18:1)  (periplasm)

71. Phospholipase A2 (phosphatidylethanolamine, n-C12:0) (periplasm)
   H2O + Phosphatidylethanolamine (didodecanoyl, n-C12:0) -> 1-Acyl-sn-glycero-3-phosphoethanolamine (n-C12:0) + Dodecanoate (n-C12:0) + H+  (periplasm)

72. Lysophospholipase L1 (2-acylglycerophosphoethanolamine, n-C12:0) (periplasm)
   1-Acyl-sn-glycero-3-phosphoethanolamine (n-C12:0) + H2O -> Dodecanoate (n-C12:0) + Sn-Glycero-3-phosphoethanolamine + H+  (periplasm)

73. CDP-Diacylglycerol pyrophostatase (C16:0, C19:0)
   H2O + Cdp diacylglycerol (C16:0, C19:0) -> CMP + 2 H+ + 1,2-sn-glycerol 3-phosphate  (cytosol)

74. CDP-diacylglycerol synthetase (C16:0, C19:0)
   CTP + H+ + 1,2-sn-glycerol 3-phosphate -> Diphosphate + Cdp diacylglycerol (C16:0, C19:0)  (cytosol)
   Genes: WP_014377476.1

75. CDAPPA190
   H2O + Cdp diacylglycerol (C19:0, C19:0) -> CMP + 2 H+ + 1,2-sn-glycerol 3-phosphate  (cytosol)

76. DASYN190190
   CTP + H+ + 1,2-sn-glycerol 3-phosphate -> Diphosphate + Cdp diacylglycerol (C19:0, C19:0)  (cytosol)
   Genes: WP_014377476.1

Subsystem: Glycerophospholipid metabolism